Organism: Streptococcus chosunensis. Proteins placed by automatic annotation (unreviewed entries).

Sub-pathway: UMP from uracil
Step 1 of 1: uracil phosphoribosyltransferase (EC 2.4.2.9). Genes: upp (D7D54_04190, A0A3B0BJN7)
  UMP + diphosphate = 5-phospho-alpha-D-ribose 1-diphosphate + uracil [RHEA:13017]

Sub-pathway: UMP from uridine
Step 1 of 1: uridine/cytidine kinase (EC 2.7.1.48). Genes: udk (D7D54_02010, A0A3B0BL21)
  uridine + ATP = UMP + ADP + H(+) [RHEA:16825]
  cytidine + ATP = CMP + ADP + H(+) [RHEA:24674]

Pathway: UMP biosynthesis via salvage pathway (pyrimidine metabolism) in Streptococcus chosunensis.
